# Protein translocation > mitochondrion > outer mitochondrion membrane TOM translocation system > component Tom5

Organism: Oryza sativa ssp. indica
Source: MapMan bin assignment (PLAZA 5.0)

Genes assigned to this bin (1):
- OsR498G1221924900.01

Identifier: 23.2.1.1
Parent bin: Protein translocation > mitochondrion > outer mitochondrion membrane TOM translocation system
